Chlorophyll biosynthesis in Afifella marina DSM 2698

Class: Porphyrin-containing compound metabolism. Proteins placed by automatic annotation (unreviewed entries).

Member: magnesium-protoporphyrin IX monomethyl ester (oxidative) cyclase (EC 1.14.13.81). Genes: acsF (SAMN03080610_02983, A0A1G5P0G8)
  Mg-protoporphyrin IX 13-monomethyl ester + 3 NADPH + 3 O2 + 2 H(+) = 3,8-divinyl protochlorophyllide a + 3 NADP(+) + 5 H2O [RHEA:33235]
Member: 3,8-divinyl protochlorophyllide a 8-vinyl-reductase (NADPH) (EC 1.3.1.75). Genes: SAMN03080610_01190 (A0A1G5MXT8)
  protochlorophyllide a + NADP(+) = 3,8-divinyl protochlorophyllide a + NADPH + H(+) [RHEA:48884]
